Organism: Arenaria interpres. Proteins placed by automatic annotation (unreviewed entries).

Other members. Genes: Rfk (AREINT_R01194, A0A7L0HC33)

Pathway: FMN biosynthesis (cofactor biosynthesis) in Arenaria interpres.
